L-arginine biosynthesis in Corynebacterium liangguodongii

Class: Amino-acid biosynthesis. Proteins placed by automatic annotation (unreviewed entries).

Sub-pathway: N(2)-acetyl-L-ornithine from L-glutamate
Step 1 of 4: amino-acid N-acetyltransferase (EC 2.3.1.1); glutamate N-acetyltransferase (EC 2.3.1.35). Genes: argJ (C3E79_05210, A0A2S0WDU6)
  L-glutamate + acetyl-CoA = N-acetyl-L-glutamate + CoA + H(+) [RHEA:24292]
  N(2)-acetyl-L-ornithine + L-glutamate = N-acetyl-L-glutamate + L-ornithine [RHEA:15349]
Step 2 of 4: acetylglutamate kinase (EC 2.7.2.8). Genes: argB (C3E79_05215, A0A2S0WDZ6)
  N-acetyl-L-glutamate + ATP = N-acetyl-L-glutamyl 5-phosphate + ADP [RHEA:14629]
Step 3 of 4: N-acetyl-gamma-glutamyl-phosphate reductase (EC 1.2.1.38). Genes: argC (C3E79_05205, A0A2S0WE62)
  N-acetyl-L-glutamate 5-semialdehyde + phosphate + NADP(+) = N-acetyl-L-glutamyl 5-phosphate + NADPH + H(+) [RHEA:21588]
Step 4 of 4: acetylornithine transaminase (EC 2.6.1.11). Genes: argD (C3E79_05220, A0A2S0WDU9)
  N(2)-acetyl-L-ornithine + 2-oxoglutarate = N-acetyl-L-glutamate 5-semialdehyde + L-glutamate [RHEA:18049]

Sub-pathway: carbamoyl phosphate from bicarbonate
Step 1 of 1: carbamoyl-phosphate synthase (glutamine-hydrolyzing) (EC 6.3.5.5). Genes: carA (C3E79_05950, A0A2S0WE79)
  hydrogencarbonate + L-glutamine + 2 ATP + H2O = carbamoyl phosphate + L-glutamate + 2 ADP + phosphate + 2 H(+) [RHEA:18633]
  L-glutamine + H2O = L-glutamate + NH4(+) [RHEA:15889]
Step 1 of 1: carbamoyl-phosphate synthase (glutamine-hydrolyzing) (EC 6.3.5.5); carbamoyl-phosphate synthase (ammonia) (EC 6.3.4.16). Genes: carB (C3E79_05945, A0A2S0WE64)
  hydrogencarbonate + L-glutamine + 2 ATP + H2O = carbamoyl phosphate + L-glutamate + 2 ADP + phosphate + 2 H(+) [RHEA:18633]
  hydrogencarbonate + NH4(+) + 2 ATP = carbamoyl phosphate + 2 ADP + phosphate + 2 H(+) [RHEA:18029]

Sub-pathway: L-arginine from L-ornithine and carbamoyl phosphate
Step 2 of 3: argininosuccinate synthase (EC 6.3.4.5). Genes: argG (C3E79_05235, A0A2S0WDV5)
  L-citrulline + L-aspartate + ATP = 2-(N(omega)-L-arginino)succinate + AMP + diphosphate + H(+) [RHEA:10932]
Step 3 of 3: argininosuccinate lyase (EC 4.3.2.1). Genes: argH (C3E79_05240, A0A2S0WDW5)
  2-(N(omega)-L-arginino)succinate = fumarate + L-arginine [RHEA:24020]

Not placed at a step:
Other members. Genes: argR (C3E79_05230, A0A2S0WDV4)
